Pyruvate fermentation to lactate in Senna tora

Class: Fermentation. Proteins placed by automatic annotation (unreviewed entries).

Sub-pathway: (S)-lactate from pyruvate
Step 1 of 1: L-lactate dehydrogenase (EC 1.1.1.27). Genes: G2W53_019568 (A0A834U297)
  (S)-lactate + NAD(+) = pyruvate + NADH + H(+) [RHEA:23444]
